16bestgem Fistulifera solaris: heterolactic fermentation
Organism: Fistulifera solaris
14 reactions and 152 genes.

1. enolase (2PGADEHYDRAT-RXN)
   2-phospho-D-glycerate ⇌ phosphoenolpyruvate + H2O  (cytosol)
   Genes: (FisN_1Hu001 and FisN_14Lu182) or (FisN_17Hh295 and FisN_17Lh295) or (FisN_17Hh295 and FisN_1Hu001 and FisN_17Lh295 and FisN_14Lu182) or (FisN_31Lh007 and FisN_31Hh007)

2. pyruvate kinase (PEPDEPHOS-RXN)
   H+ + phosphoenolpyruvate + ADP → pyruvate + ATP  (cytosol)
   Genes: (FisN_8Hh397 and FisN_14Hh001 and FisN_14Lh001 and FisN_8Lh397) or (FisN_14Hh069 and FisN_14Lh069) or (FisN_17Hh080 and FisN_17Lh080) or (FisN_8Hh397 and FisN_8Lh397) or (FisN_14Lh001 and FisN_14Hh001) or (FisN_23Hh206 and FisN_1Lh190 and FisN_23Lh206 and FisN_1Hh190) or (FisN_13Hh050 and FisN_13Lh050)

3. D-lactate dehydrogenase (DLACTDEHYDROGNAD-RXN)
   (R)-lactate + NAD+ ⇌ pyruvate + NADH + H+  (cytosol)
   Genes: (FisN_7Hu022 and FisN_7Lh026 and FisN_7Hh026) or (FisN_4Lh326 and FisN_4Hh326) or (FisN_16Lh206 and FisN_16Hh206) or (FisN_12Lh081 and FisN_12Hh081) or (FisN_14Hh192 and FisN_14Lh192)

4. acetaldehyde dehydrogenase / alcohol dehydrogenase (ALCOHOL-DEHYDROG-RXN)
   ethanol + NAD+ ⇌ acetaldehyde + NADH + H+  (cytosol)
   Genes: (FisN_9Lh078 and FisN_9Hh078) or (FisN_3Lh142 and FisN_3Hh142 and FisN_23Lh030 and FisN_23Hh030) or (FisN_4Lh529 and FisN_4Hh529) or (FisN_17Hh242 and FisN_17Lh242) or (FisN_21Hh044 and FisN_21Lh044) or (FisN_20Lh164 and FisN_20Hh164) or (FisN_4Lu513 and FisN_UnNu018) or (FisN_2Lh213 and FisN_2Hh213)

5. fructokinase (FRUCTOKINASE-RXN)
   β-D-fructofuranose + ATP → H+ + β-D-fructofuranose 6-phosphate + ADP  (cytosol)
   Genes: (FisN_14Hh010 and FisN_14Lh010) or (FisN_3Hh515 and FisN_3Lh515) or (FisN_1Hh278 and FisN_1Lh278)

6. glucose-6-phosphate isomerase (PGLUCISOM-RXN)
   α-D-glucose 6-phosphate ⇌ β-D-fructofuranose 6-phosphate  (cytosol)
   Genes: (FisN_UnNu049 and FisN_12Hu384 and FisN_1Lh457 and FisN_1Hh457) or (FisN_1Lh246 and FisN_1Hh246) or (FisN_7Lh312 and FisN_7Hh312 and FisN_1Hh456 and FisN_1Lh456) or (FisN_7Hh312 and FisN_1Hh456 and FisN_UnNu049 and FisN_12Hu384 and FisN_1Hh457 and FisN_1Lh457 and FisN_7Lh312 and FisN_1Lh456) or (FisN_1Hh456 and FisN_1Lh456) or (FisN_1Lh457 and FisN_1Hh457) or (FisN_UnNu049 and FisN_12Hu384) or (FisN_21Hh270 and FisN_21Lh270) or (FisN_7Lh312 and FisN_7Hh312)

7. glyceraldehyde 3-phosphate dehydrogenase (GAPOXNPHOSPHN-RXN)
   D-glyceraldehyde 3-phosphate + phosphate + NAD+ ⇌ H+ + 3-phospho-D-glyceroyl phosphate + NADH  (cytosol)
   Genes: (FisN_7Hh354 and FisN_7Lh354) or (FisN_8Lu366) or (FisN_19Lh035 and FisN_19Hh035) or (FisN_29Hh013 and FisN_29Lh013) or (FisN_1Lh517 and FisN_1Hh517) or (FisN_8Lh128 and FisN_8Hh128) or (FisN_16Lh266 and FisN_16Hh266) or (FisN_11Hh034 and FisN_11Lu013 and FisN_11Hu012 and FisN_11Lh034) or (FisN_11Hh034 and FisN_28Lh020 and FisN_11Lh034 and FisN_28Hh020 and FisN_11Lu013 and FisN_1Lh347 and FisN_1Hh347 and FisN_11Hu012) or (FisN_8Lh128 and FisN_29Hh013 and FisN_8Hh128 and FisN_29Lh013)

8. phosphoglycerate kinase (PHOSGLYPHOS-RXN)
   3-phospho-D-glycerate + ATP ⇌ 3-phospho-D-glyceroyl phosphate + ADP  (cytosol)
   Genes: (FisN_15Lh283 and FisN_15Hh283) or (FisN_1Lh688 and FisN_1Hh688) or (FisN_16Lh011 and FisN_16Hh011) or (FisN_1Hh175 and FisN_1Lh175) or (FisN_7Lh394 and FisN_7Hh394) or (FisN_9Lu251) or (FisN_12Hh038 and FisN_12Lh038)

9. glucokinase (GLUCOKIN-RXN)
   D-glucopyranose + ATP → D-glucopyranose 6-phosphate + ADP + H+  (cytosol)
   Genes: (FisN_17Lh032 and FisN_17Hh032) or (FisN_32Lh071 and FisN_32Hh071) or (FisN_3Hh515 and FisN_3Lh515)

10. glucose-6-phosphate 1-dehydrogenase (GLU6PDEHYDROG-RXN)
   D-glucopyranose 6-phosphate + NADP+ → 6-phospho D-glucono-1,5-lactone + NADPH + H+  (cytosol)
   Genes: (FisN_6Lh208 and FisN_6Hh208 and FisN_13Lh107 and FisN_13Hh107) or (FisN_26Lu131) or (FisN_1Lh719 and FisN_1Hh719) or (FisN_12Hh339 and FisN_12Lh339) or (FisN_6Lh208 and FisN_6Hh208) or (FisN_13Lh107 and FisN_13Hh107)

11. 6-phosphogluconolactonase (6PGLUCONOLACT-RXN)
   6-phospho D-glucono-1,5-lactone + H2O → H+ + D-gluconate 6-phosphate  (cytosol)
   Genes: (FisN_18Lh061 and FisN_18Hh061) or (FisN_26Lu131) or (FisN_2Lu547 and FisN_26Hu176) or (FisN_12Hh293 and FisN_12Lh293) or (FisN_6Hh208)

12. phosphate acetyltransferase (PHOSACETYLTRANS-RXN)
   phosphate + acetyl-CoA ⇌ acetyl phosphate + CoA  (cytosol)
   Genes: (FisN_1Hh633 and FisN_19Hh247 and FisN_1Lh633 and FisN_19Lh247) or (FisN_1Hh633 and FisN_1Lh633)

13. ribulose-phosphate 3-epimerase (RIBULP3EPIM-RXN)
   D-ribulose 5-phosphate ⇌ D-xylulose 5-phosphate  (cytosol)
   Genes: (FisN_3Lh224 and FisN_3Hh224) or (FisN_6Hh133 and FisN_6Lh133) or (FisN_3Lh224 and FisN_3Hh224 and FisN_6Hh133 and FisN_6Lh133)

14. 2,3-bisphosphoglycerate-dependent phosphoglycerate mutase (RXN-15513)
   2-phospho-D-glycerate ⇌ 3-phospho-D-glycerate  (cytosol)
   Genes: (FisN_24Hh106 and FisN_24Lh106) or (FisN_17Lh279 and FisN_17Hh279) or (FisN_5Lh469 and FisN_5Hh469) or (FisN_16Hh137 and FisN_16Lh137) or (FisN_1Lh314 and FisN_1Hh314) or (FisN_12Hh038 and FisN_12Lh038) or (FisN_2Lh533 and FisN_2Hh533) or (FisN_27Lh126 and FisN_18Hh157 and FisN_18Lh157 and FisN_27Hh126) or (FisN_23Hh059 and FisN_23Lh059) or (FisN_13Lh291 and FisN_13Hh291 and FisN_13Hh290 and FisN_13Lh290) or (FisN_6Lh410 and FisN_6Hh410) or (FisN_27Lh126 and FisN_27Hh126)

Genes: FisN_1Hu001, FisN_14Lu182, FisN_17Hh295, FisN_17Lh295, FisN_31Lh007, FisN_31Hh007, FisN_18Lh061, FisN_18Hh061, FisN_26Lu131, FisN_2Lu547, FisN_26Hu176, FisN_12Hh293, FisN_12Lh293, FisN_6Hh208, FisN_9Lh078, FisN_9Hh078, FisN_3Lh142, FisN_3Hh142, FisN_23Lh030, FisN_23Hh030, FisN_4Lh529, FisN_4Hh529, FisN_17Hh242, FisN_17Lh242, FisN_21Hh044, FisN_21Lh044, FisN_20Lh164, FisN_20Hh164, FisN_4Lu513, FisN_UnNu018, FisN_2Lh213, FisN_2Hh213, FisN_7Hu022, FisN_7Lh026, FisN_7Hh026, FisN_4Lh326, FisN_4Hh326, FisN_16Lh206, FisN_16Hh206, FisN_12Lh081, FisN_12Hh081, FisN_14Hh192, FisN_14Lh192, FisN_14Hh010, FisN_14Lh010, FisN_3Hh515, FisN_3Lh515, FisN_1Hh278, FisN_1Lh278, FisN_7Hh354, FisN_7Lh354, FisN_8Lu366, FisN_19Lh035, FisN_19Hh035, FisN_29Hh013, FisN_29Lh013, FisN_1Lh517, FisN_1Hh517, FisN_8Lh128, FisN_8Hh128, FisN_16Lh266, FisN_16Hh266, FisN_11Hh034, FisN_11Lu013, FisN_11Hu012, FisN_11Lh034, FisN_28Lh020, FisN_28Hh020, FisN_1Lh347, FisN_1Hh347, FisN_6Lh208, FisN_13Lh107, FisN_13Hh107, FisN_1Lh719, FisN_1Hh719, FisN_12Hh339, FisN_12Lh339, FisN_17Lh032, FisN_17Hh032, FisN_32Lh071, FisN_32Hh071, FisN_8Hh397, FisN_14Hh001, FisN_14Lh001, FisN_8Lh397, FisN_14Hh069, FisN_14Lh069, FisN_17Hh080, FisN_17Lh080, FisN_23Hh206, FisN_1Lh190, FisN_23Lh206, FisN_1Hh190, FisN_13Hh050, FisN_13Lh050, FisN_UnNu049, FisN_12Hu384, FisN_1Lh457, FisN_1Hh457, FisN_1Lh246, FisN_1Hh246, FisN_7Lh312, FisN_7Hh312, FisN_1Hh456, FisN_1Lh456, FisN_21Hh270, FisN_21Lh270, FisN_1Hh633, FisN_19Hh247, FisN_1Lh633, FisN_19Lh247, FisN_15Lh283, FisN_15Hh283, FisN_1Lh688, FisN_1Hh688, FisN_16Lh011, FisN_16Hh011, FisN_1Hh175, FisN_1Lh175, FisN_7Lh394, FisN_7Hh394, FisN_9Lu251, FisN_12Hh038, FisN_12Lh038, FisN_3Lh224, FisN_3Hh224, FisN_6Hh133, FisN_6Lh133, FisN_24Hh106, FisN_24Lh106, FisN_17Lh279, FisN_17Hh279, FisN_5Lh469, FisN_5Hh469, FisN_16Hh137, FisN_16Lh137, FisN_1Lh314, FisN_1Hh314, FisN_2Lh533, FisN_2Hh533, FisN_27Lh126, FisN_18Hh157, FisN_18Lh157, FisN_27Hh126, FisN_23Hh059, FisN_23Lh059, FisN_13Lh291, FisN_13Hh291, FisN_13Hh290, FisN_13Lh290, FisN_6Lh410, FisN_6Hh410